L-serine biosynthesis in Colletotrichum sublineola

Class: Amino-acid biosynthesis. Proteins placed by automatic annotation (unreviewed entries).

Sub-pathway: L-serine from 3-phospho-D-glycerate
Step 1 of 3: phosphoglycerate dehydrogenase (EC 1.1.1.95). Genes: CSUB01_00616 (A0A066WXB5)
  (2R)-3-phosphoglycerate + NAD(+) = 3-phosphooxypyruvate + NADH + H(+) [RHEA:12641]
Step 1 of 3: phosphoglycerate dehydrogenase (EC 1.1.1.95); 2-oxoglutarate reductase (EC 1.1.1.399). Genes: CSUB01_02934 (A0A066XP51)
  (2R)-3-phosphoglycerate + NAD(+) = 3-phosphooxypyruvate + NADH + H(+) [RHEA:12641]
  (R)-2-hydroxyglutarate + NAD(+) = 2-oxoglutarate + NADH + H(+) [RHEA:49612]
Step 2 of 3: phosphoserine transaminase (EC 2.6.1.52). Genes: CSUB01_04863 (A0A066XH31)
  O-phospho-L-serine + 2-oxoglutarate = 3-phosphooxypyruvate + L-glutamate [RHEA:14329]
  4-(phosphooxy)-L-threonine + 2-oxoglutarate = (R)-3-hydroxy-2-oxo-4-phosphooxybutanoate + L-glutamate [RHEA:16573]

Not placed at a step:
Other members. Genes: CSUB01_04062 (A0A066XN24)
